A KEGG organism pathway
Organism: Sphingomonas taxi (Prokaryotes > Bacteria > Alphaproteobacteria > Sphingomonas)
Genes are placed on KEGG's reference pathway by orthology. The organism may not use every step.

Interactions and regulation (reference wiring, genes placed by orthology)
  MC45_01005 [crp] induces expression of MC45_01900 [zur].

Genes
  MC45_03045: RNA-binding protein Hfq [K03666]
  MC45_04860: anthranilate synthase component I [K01657; EC 4.1.3.27]
  MC45_04870: para-aminobenzoate synthase [K01658; EC 4.1.3.27]
  MC45_14135: hypothetical protein [K18101; EC 2.4.1.-]
  MC45_05380: phospho-2-dehydro-3-deoxyheptonate aldolase [K01626; EC 2.5.1.54]
  MC45_17050: Fis family transcriptional regulator [K07667]
  MC45_08910: enoyl-CoA hydratase [K13816]
  MC45_09940: hypothetical protein [K20276]
  MC45_00700: AMP-dependent synthetase [K01897; EC 6.2.1.3]
  MC45_07685: AMP-dependent synthetase [K01897; EC 6.2.1.3]
  MC45_01005: hypothetical protein [K10914]
  MC45_01900: Fur family transcriptional regulator [K09823]
  MC45_14490: GTP cyclohydrolase [K01497; EC 3.5.4.25]
  MC45_13595: riboflavin biosynthesis protein RibD [K11752; EC 3.5.4.26, 1.1.1.193]
  MC45_16490: transporter [K18139]
  MC45_05800: transporter [K18139]
  MC45_12950: RND transporter [K18139]
  MC45_10535: ABC transporter substrate-binding protein [K02035]
  MC45_01855: membrane protein insertase YidC [K03217]
  MC45_11890: preprotein translocase subunit SecE [K03073]
  MC45_04285: preprotein translocase subunit SecG [K03075]
  MC45_11750: preprotein translocase subunit SecY [K03076]
  MC45_03180: preprotein translocase subunit YajC [K03210]
  MC45_04660: preprotein translocase subunit SecA [K03070; EC 7.4.2.8]
  MC45_06335: cell division protein FtsY [K03110]
  MC45_01820: preprotein translocase subunit SecB [K03071]
  MC45_06320: RNA-binding protein [K03106; EC 3.6.5.4]

Compounds on the reference map, across all species
Oxygen; Orthophosphate; Sulfate; Succinate semialdehyde; 4-Aminobutanoate; L-Noradrenaline; L-Adrenaline; L-Fucose; N-Butyryl-L-homoserine lactone; N-(3-Oxooctanoyl)homoserine lactone; N-Heptanoylhomoserine lactone; N-(3-Hydroxy-7-cis-tetradecenoyl)homoserine lactone; 2-Heptyl-3-hydroxy-quinolone; AI-2; 3',5'-Cyclic diGMP; CAI-1; N-Acyl-L-homoserine lactone; cis-11-Methyl-2-dodecenoic acid; 2-Heptyl-4(1H)-quinolone; N-(4-Coumaroyl)-L-homoserine lactone; (4S)-4-Hydroxy-5-phosphooxypentane-2,3-dione; N-(3-Hydroxybutanoyl)-L-homoserine lactone; N-Hexanoyl-L-homoserine lactone; N-(3-Oxohexanoyl)-L-homoserine lactone; N-Octanoyl-L-homoserine lactone; N-3-Hydroxyoctanoyl-L-homoserine lactone; N-3-Oxo-dodecanoyl-L-homoserine lactone; cis-2-Dodecenoic acid; AIP-1; CSP; CSP; Blp; SHP2; SHP3; cCF10; iCF10; cAD1; iAD1; ComX pheromone; PhrA pentapeptide; PhrC pentapeptide; PhrE pentapeptide; PhrF pentapeptide; PhrG pentapeptide; PhrH pentapeptide; PhrK pentapeptide; NprX peptide; PapR peptide; AIP-2; AIP-3; AIP-4; AgrD peptide; AgrD1 peptide; GBAP; R-THMF

This pathway is Quorum sensing - Sphingomonas taxi.
KEGG pathway stax02024
Class: Cellular Processes > Cellular community - prokaryotes

Quorum sensing (QS) is a regulatory system that allows bacteria to share information about cell density and adjust gene expression accordingly. All QS bacteria produce and release chemical signal molecules called autoinducers (AIs) that increase in concentration as a function of cell density. The most commonly studied AIs belong to one of the following three categories: acylated homoserine lactones, also referred to as AI-1, used by Gram-negative bacteria; peptide signals, used by Gram-positive bacteria; and AI-2, used by both Gram-negative and Gram-positive bacteria. QS can be divided into at least 4 steps: production of AIs by the bacterial cell; release of AIs, either actively or passively, into the surrounding environment; recognition of AIs by specific receptors; and leading to changes in gene regulation once they exceed a threshold concentration. The processes controlled by QS include virulence, competence, conjugation, antibiotic production, motility, sporulation, and biofilm formation.

Related pathways
  Flagellar assembly
